Glycogen biosynthesis in Kytococcus schroeteri

Class: Glycan biosynthesis. Proteins placed by automatic annotation (unreviewed entries).

Member: maltokinase (EC 2.7.1.175). Genes: glgB (CYJ76_08550, A0A2I1P9P6)
  D-maltose + ATP = alpha-maltose 1-phosphate + ADP + H(+) [RHEA:31915]
